Organism: Fragaria vesca
Source: MapMan bin assignment (PLAZA 5.0)

Genes assigned to this bin (1):
- FvH4_5g07760

MapMan bin: Protein biosynthesis > ribosome biogenesis > large ribosomal subunit (LSU) > LSU processome > pre-60S ribosomal subunit nuclear assembly > assembly factor (NSA1)
Identifier: 17.1.2.2.1.3
Parent bin: Protein biosynthesis > ribosome biogenesis > large ribosomal subunit (LSU) > LSU processome > pre-60S ribosomal subunit nuclear assembly
